Alpha-ribazole biosynthesis in Candidatus Jettenia caeni

Class: Nucleoside biosynthesis. Proteins placed by automatic annotation (unreviewed entries).

Sub-pathway: alpha-ribazole from 5,6-dimethylbenzimidazole
Step 1 of 2: nicotinate-nucleotide--dimethylbenzimidazole phosphoribosyltransferase (EC 2.4.2.21). Genes: cobT (KSU1_C1453, I3IMV4)
  5,6-dimethylbenzimidazole + nicotinate beta-D-ribonucleotide = alpha-ribazole 5'-phosphate + nicotinate + H(+) [RHEA:11196]
